A KEGG organism pathway
Organism: Nematolebias whitei (Rio pearlfish) (Eukaryotes > Animals > Fishes > other Teleostei)
Genes are placed on KEGG's reference pathway by orthology. The organism may not use every step.

## Genes
* eif2s1b (119418585): translation initiation factor 2 subunit 1 [K03237]
* eif2s2 (119417686): translation initiation factor 2 subunit 2 [K03238]
* eif2b1 (119425121): translation initiation factor eIF-2B subunit alpha [K03239]
* eif2b5 (119414397): translation initiation factor eIF-2B subunit epsilon [K03240]
* eif2b3 (119414224): translation initiation factor eIF-2B subunit gamma [K03241]
* eif2s3 (119426613): translation initiation factor 2 subunit 3 [K03242]
* eif2b4 (119418174): translation initiation factor eIF-2B subunit delta [K03680]
* eif2b2 (119418188): translation initiation factor eIF-2B subunit beta [K03754]
* hspa9 (119408600): stress-70 protein, mitochondrial [K04043]
* hspd1 (119419467): 60 kDa heat shock protein, mitochondrial [K04077; EC 5.6.1.7]
* hsp90aa1.1 (119418490): heat shock protein HSP 90-alpha 1 [K04079]
* hsp90aa1.2 (119418491): heat shock protein 90, alpha (cytosolic), class A member 1, tandem duplicate 2 [K04079]
* hsp90ab1 (119418583): heat shock protein HSP 90-beta [K04079]
* atf4b (119422100): activating transcription factor 4b [K04374]
* atf4a (119422427): cyclic AMP-dependent transcription factor ATF-4 [K04374]
* ddit3 (119412420): DNA damage-inducible transcript 3 protein [K04452]
* 119413681: tumor necrosis factor receptor superfamily member 26 [K04722]
* tnfrsfa (119424839): tumor necrosis factor receptor superfamily, member a [K04722]
* 119408360: serine/threonine-protein phosphatase PP1-beta catalytic subunit [K06269; EC 3.1.3.16]
* ppp1cc (119414132): serine/threonine-protein phosphatase PP1-gamma catalytic subunit A [K06269; EC 3.1.3.16]
* 119418592: serine/threonine-protein phosphatase PP1-beta catalytic subunit [K06269; EC 3.1.3.16]
* ppp1caa (119421853): protein phosphatase 1, catalytic subunit, alpha isozyme a [K06269; EC 3.1.3.16]
* ppp1cab (119423989): protein phosphatase 1, catalytic subunit, alpha isozyme b [K06269; EC 3.1.3.16]
* 119427307: serine/threonine-protein phosphatase PP1-beta catalytic subunit [K06269; EC 3.1.3.16]
* mtor (119417726): serine/threonine-protein kinase mTOR [K07203; EC 2.7.11.1]
* rptor (119422283): regulatory-associated protein of mTOR isoform X1 [K07204]
* chac1 (119418500): glutathione-specific gamma-glutamylcyclotransferase 1 [K07232; EC 4.3.2.7]
* chac2 (119423729): putative glutathione-specific gamma-glutamylcyclotransferase 2 [K07232; EC 4.3.2.7]
* 119427100: glutathione-specific gamma-glutamylcyclotransferase 1-like [K07232; EC 4.3.2.7]
* mlst8 (119423355): target of rapamycin complex subunit LST8 [K08266]
* 119419414: DNA-damage-inducible transcript 4 [K08270]
* ddit4 (119423701): DNA-damage-inducible transcript 4 [K08270]
* gabarapa (119409360): GABA(A) receptor-associated protein [K08341]
* zgc:92606 (119409369): GABA(A) receptor-associated protein [K08341]
* gabarapl2 (119415524): GABA(A) receptor-associated protein [K08341]
* 119427370: GABA(A) receptor-associated protein [K08341]
* lonp1 (119407910): lon protease homolog, mitochondrial [K08675; EC 3.4.21.53]
* atf3 (119418644): cyclic AMP-dependent transcription factor ATF-3 [K09032]
* atf5b (119411064): uncharacterized protein atf5b isoform X1 [K09044]
* hspa5 (119424707): endoplasmic reticulum chaperone BiP [K09490; EC 5.6.1.10]
* pmaip1 (119424919): phorbol-12-myristate-13-acetate-induced protein 1 [K10131]
* telo2 (119423439): telomere length regulation protein TEL2 homolog [K11137]
* akt1s1 (119421847): proline-rich AKT1 substrate 1 [K16184]
* eif2ak1 (119423914): eukaryotic translation initiation factor 2-alpha kinase 1 [K16194; EC 2.7.11.1]
* 119424292: interferon-induced, double-stranded RNA-activated protein kinase [K16195; EC 2.7.11.1]
* 119424390: interferon-induced, double-stranded RNA-activated protein kinase [K16195; EC 2.7.11.1]
* eif2ak4 (119427415): eIF-2-alpha kinase GCN2 [K16196; EC 2.7.11.1]
* ppp1r15b (119412028): protein phosphatase 1 regulatory subunit 15B [K17558]
* ppp1r15b (119415422): protein phosphatase 1 regulatory subunit 15B [K17558]
* trib3 (119411996): tribbles homolog 3 [K19518]
* grb10b (119409513): growth factor receptor-bound protein 10 [K20064]
* 119425684: growth factor receptor-bound protein 10 [K20064]
* deptor (119409502): DEP domain-containing mTOR-interacting protein [K20402]
* si:dkeyp-97e7.9 (119412294): DEP domain-containing mTOR-interacting protein [K20402]
* tti1 (119417165): TELO2-interacting protein 1 homolog [K20403]
* fgf21 (119423475): fibroblast growth factor 21 [K22429]
* chchd2 (119410602): coiled-coil-helix-coiled-coil-helix domain-containing protein 2 [K22758]
* oma1 (119408022): metalloendopeptidase OMA1, mitochondrial [K23010; EC 3.4.24.-]

The pathway described above: Integrated stress response (ISR) signaling pathway - Nematolebias whitei (Rio pearlfish)
KEGG pathway nwh04156
Class: Cellular Processes > Cell growth and death
